Pathway: Sulfur metabolism - Pseudogulbenkiania sp. NH8B
KEGG pathway pse00920
Organism: Pseudogulbenkiania sp. NH8B (Prokaryotes > Bacteria > Betaproteobacteria > Pseudogulbenkiania)
Projected from a reference pathway through KEGG orthologs, so not all of it need apply to this organism.
Class: Metabolism > Energy metabolism

Sulfur is an essential element for life and the metabolism of organic sulfur compounds plays an important role in the global sulfur cycle. Sulfur occurs in various oxidation states ranging from +6 in sulfate to -2 in sulfide (H2S). Sulfate reduction can occur in both an energy consuming assimilatory pathway and an energy producing dissimilatory pathway. The assimilatory pathway, which is found in a wide range of organisms, produces reduced sulfur compounds for the biosynthesis of S-containing amino acids and does not lead to direct excretion of sulfide. In the dissimilatory pathway, which is restricted to obligatory anaerobic bacterial and archaeal lineages, sulfate (or sulfur) is the terminal electron acceptor of the respiratory chain producing large quantities of inorganic sulfide. Both pathways start from the activation of sulfate by reaction with ATP to form adenylyl sulfate (APS). In the assimilatory pathway APS is converted to 3'-phosphoadenylyl sulfate (PAPS) and then reduced to sulfite, and sulfite is further reduced to sulfide by the assimilatory sulfite reductase. In the dissimilatory pathway APS is directly reduced to sulfite, and sulfite is further reduced to sulfide by the dissimilatory sulfite reductase. The capacity for oxidation of sulfur is quite widespread among bacteria and archaea, comprising phototrophs and chemolithoautotrophs. The SOX (sulfur-oxidation) system is a well-known sulfur oxidation pathway and is found in both photosynthetic and non-photosynthetic sulfur-oxidizing bacteria. Green sulfur bacteria and purple sulfur bacteria carry out anoxygenic photosynthesis with reduced sulfur compounds such as sulfide and elemental sulfur, as well as thiosulfate (in some species with the SOX system), as the electron donor for photoautotrophic growth. In some chemolithoautotrophic sulfur oxidizers (such as Thiobacillus denitrificans), it has been suggested that dissimilatory sulfur reduction enzymes operate in the reverse direction, forming a sulfur oxidation pathway from sulfite to APS and then to sulfate.

## Assimilatory sulfate reduction, sulfate => H2S (module M00176, complete in this genome)
(1) Sulfate <=> Adenylyl sulfate. ATP + Sulfate <=> Diphosphate + Adenylyl sulfate (R00529, EC 2.7.7.4). Catalysed by sulfate adenylyltransferase subunit 1: NH8B_2823; sulfate adenylyltransferase subunit 2: NH8B_2824.
(2) Adenylyl sulfate => 3'-Phosphoadenylyl sulfate. ATP + Adenylyl sulfate <=> ADP + 3'-Phosphoadenylyl sulfate (R00509, EC 2.7.1.25). Catalysed by adenylylsulfate kinase: NH8B_0878.
(3) 3'-Phosphoadenylyl sulfate => Sulfite. Thioredoxin + 3'-Phosphoadenylyl sulfate <=> Thioredoxin disulfide + Sulfite + Adenosine 3',5'-bisphosphate (R02021, EC 1.8.4.8). Catalysed by phosphoadenosine phosphosulfate reductase: NH8B_0816.
(4) Sulfite <=> Hydrogen sulfide. Hydrogen sulfide + 3 NADP+ + 3 H2O <=> Sulfite + 3 NADPH + 3 H+ (R00858, EC 1.8.1.2). Catalysed by sulfite reductase (NADPH) flavoprotein alpha-component: NH8B_2795; sulfite reductase (NADPH) hemoprotein beta-component: NH8B_0817.

## Cysteine biosynthesis, serine => cysteine (module M00021, complete in this genome)
(1) L-Serine => O-Acetyl-L-serine. L-Serine + Acetyl-CoA <=> O-Acetyl-L-serine + CoA (R00586, EC 2.3.1.30). Catalysed by serine O-acetyltransferase: NH8B_0207.
(2) O-Acetyl-L-serine + Hydrogen sulfide => L-Cysteine. O-Acetyl-L-serine + Hydrogen sulfide <=> L-Cysteine + Acetate (R00897, EC 2.5.1.47). Catalysed by cysteine synthase: cysK (NH8B_0436), cysK (NH8B_3175).

## Dimethylsulfoniopropionate (DMSP) degradation, demethylation pathway, DMSP => methanethiol (module M00990, partly present)
(1) S,S-Dimethyl-beta-propiothetin => 3-(Methylthio)propanoate. Reaction R10333. No gene is listed for this step.
(2) 3-(Methylthio)propanoate => 3-(Methylthio)propanoyl-CoA. ATP + 3-(Methylthio)propanoate + CoA <=> AMP + Diphosphate + 3-(Methylthio)propanoyl-CoA (R10820, EC 6.2.1.44). Catalysed by 3-(methylthio)propionyl---CoA ligase: NH8B_2164.
(3) 3-(Methylthio)propanoyl-CoA => 3-(Methylthio)acryloyl-CoA. 3-(Methylthio)propanoyl-CoA + Acceptor <=> 3-(Methylthio)acryloyl-CoA + Reduced acceptor (R11130, EC 1.3.99.41). Catalysed by 3-(methylsulfanyl)propanoyl-CoA dehydrogenase: NH8B_2010, NH8B_2167, NH8B_2935, NH8B_3500.
(4) 3-(Methylthio)acryloyl-CoA => Methanethiol + Acetaldehyde. Reaction R10936. No gene is listed for this step.

## Further reactions
  Thiosulfate => Sulfate. Thiosulfate + 5 H2O + 8 Ferricytochrome c <=> 2 Sulfate + 8 Ferrocytochrome c + 10 H+ (R10151). Catalysed by sulfur-oxidizing protein SoxY: NH8B_3457.
  O-Succinyl-L-homoserine + Hydrogen sulfide => Succinate + L-Homocysteine. O-Succinyl-L-homoserine + Hydrogen sulfide <=> L-Homocysteine + Succinate (R01288, EC 2.5.1.-). Catalysed by O-succinylhomoserine sulfhydrylase: NH8B_2636.
  Thiosulfate => Sulfite. Thiosulfate + Cyanide ion <=> Sulfite + Thiocyanate (R01931, EC 2.8.1.1). Catalysed by thiosulfate/3-mercaptopyruvate sulfurtransferase: NH8B_0308.
  L-Homoserine => O-Succinyl-L-homoserine. Succinyl-CoA + L-Homoserine <=> CoA + O-Succinyl-L-homoserine (R01777, EC 2.3.1.46). Catalysed by homoserine O-acetyltransferase/O-succinyltransferase: NH8B_3716.

## Other genes on the map
  cysA (NH8B_1592): sulfate ABC transporter, ATP-binding protein [K02045; EC 7.3.2.3]
  cysW (NH8B_1593): sulfate ABC transporter, permease protein CysW [K02047]
  cysT (NH8B_1594): sulfate ABC transporter, permease protein CysT [K02046]
  NH8B_1595: sulfate ABC transporter, periplasmic sulfate-binding protein [K23163]
  NH8B_1614: binding-protein-dependent transport systems inner membrane component [K15552]
  NH8B_1615: ABC transporter related protein [K10831; EC 7.6.2.7]
  NH8B_1616: taurine ABC transporter, periplasmic binding protein [K15551]

## Compounds on the reference map, across all species
Acetate; Succinate; 3'-Phosphoadenylyl sulfate; Adenosine 3',5'-bisphosphate; Sulfate; L-Serine; L-Methionine; Acetaldehyde; Sulfur; Sulfite; L-Cysteine; L-Homocysteine; Propanoate; Adenylyl sulfate; Taurine; L-Homoserine; Hydrogen sulfide; Thiosulfate; Methanethiol; Acrylic acid; Dimethyl sulfide; Propenoyl-CoA; O-Acetyl-L-serine; 3-Hydroxypropanoate; O-Succinyl-L-homoserine; 4-Methylthio-2-oxobutanoic acid; Trithionate; Tetrathionate; S-Methyl-L-methionine; 2-(Methylthio)ethanesulfonate; S,S-Dimethyl-beta-propiothetin; 3-(Methylthio)propanoate; Dimethyl sulfone; Dimethyl sulfoxide; Methanesulfonic acid; Alkanesulfonate; S-Sulfanylglutathione; Polysulfide; 3-(Methylthio)propanoyl-CoA; 3-(Methylthio)acryloyl-CoA; (2R)-2-Hydroxy-4-(methylsulfanyl)butanoate; (2R)-4-(Dimethylsulfaniumyl)-2-hydroxybutanoate; Protein-trisulfide; 3-Aminopropyl(dimethyl)sulfanium; 3-Dimethylsulfoniopropionaldehyde

## Modules complete in this genome
  Cysteine biosynthesis, serine => cysteine (M00021)
  Assimilatory sulfate reduction, sulfate => H2S (M00176)

## Related pathways
  Glycine, serine and threonine metabolism; Cysteine and methionine metabolism; Propanoate metabolism; Methane metabolism; Other carbon fixation pathways
